One subsystem of Hypericibacter-adhaerens (paromita98/RECONSTRUCTION-OF-GENOME-SCALE-METABOLIC-MODEL), a genome-scale metabolic model of Hypericibacter adhaerens: 5 reactions and 1 gene.

1. Methylthioadenosine methylthioribohydrolase, EC 3.2.2.9, 3.2.2.16
   H2O + 5-Methylthioadenosine <-> Adenine + 5-Methylthio-D-ribose  (cytosol)
   KEGG R01401; MetaNetX MNXR101744

2. 5-Methyltetrahydropteroyltri-L-glutamate:L-homocysteine S-methyltransferase, EC 2.1.1.14
   Homocysteine + 5-Methyltetrahydropteroyltri-L-glutamate -> L-Methionine + Tetrahydropteroyltri-L-glutamate  (cytosol)
   KEGG R04405; MetaNetX MNXR101555

3. ATP:L-methionine S-adenosyltransferase, EC 2.5.1.6, 2.4.2.13
   H2O + ATP + L-Methionine -> PPi + Phosphate + H+ + S-Adenosyl-L-methionine  (cytosol)
   Genes: NZ_CP042582_1_5832907_5834070
   KEGG R00177; MetaNetX MNXR101407

4. 5-methyltetrahydropteroyltri-L-glutamate:L-selenohomocysteine Se-methyltransferase, EC 2.1.1.14
   5-Methyltetrahydropteroyltri-L-glutamate + Selenohomocysteine <-> Tetrahydropteroyltri-L-glutamate + Selenomethionine  (cytosol)

5. ATP:L-selenomethione S-adenosyltransferase, EC 2.5.1.6, 2.4.2.13
   H2O + ATP + Selenomethionine -> PPi + Phosphate + H+ + Se-Adenosylselenomethionine  (cytosol)
   Genes: NZ_CP042582_1_5832907_5834070
   KEGG R04771; MetaNetX MNXR104321

Subsystem: S-adenosyl-L-methionine salvage I